ROS detoxification in Mus musculus
Subsystem of iMM1865 (Mouse-GEM), a genome-scale metabolic model of Mus musculus. It holds 7 reactions and 4 genes.

reaction | equation | compartment | EC | gene rule | PMID
CATm: Catalase | 2 Hydrogen Peroxide -> Oxygen + 2 Water | mitochondrion | 1.11.1.21, 1.11.1.6 | Cat | -
SPODMe: Superoxide dismutase, extracellular | 2 Proton + 2 Superoxide -> Hydrogen Peroxide + Oxygen | extracellular | 1.15.1.1 | Sod3 | -
SPODMm: Superoxide dismutase | 2 Proton + 2 Superoxide -> Oxygen + Hydrogen Peroxide | mitochondrion | 1.15.1.1 | Sod2 | -
SPODMn: Superoxide dismutase, nuclear | 2 Proton + 2 Superoxide -> Hydrogen Peroxide + Oxygen | nucleus | 1.15.1.1 | Sod1 | -
SPODMx: Superoxide dismutase, peroxisome | 2 Proton + 2 Superoxide -> Oxygen + Hydrogen Peroxide | peroxisome | 1.15.1.1 | Sod1 | -
SPODM: Superoxide dismutase | 2 Proton + 2 Superoxide -> Oxygen + Hydrogen Peroxide | cytoplasm | 1.15.1.1 | Sod1 | -
CATr: Catalase | 2 Hydrogen Peroxide -> Oxygen + 2 Water | endoplasmic_reticulum | - | - | -